L-arginine biosynthesis in Marilutibacter aestuarii

Class: Amino-acid biosynthesis. Proteins placed by automatic annotation (unreviewed entries).

Sub-pathway: N(2)-acetyl-L-ornithine from L-glutamate
Step 2 of 4: acetylglutamate kinase (EC 2.7.2.8). Genes: FKV25_10930 (A0A508A1Z0)
  N-acetyl-L-glutamate + ATP = N-acetyl-L-glutamyl 5-phosphate + ADP [RHEA:14629]
Step 3 of 4: N-acetyl-gamma-glutamyl-phosphate reductase (EC 1.2.1.38). Genes: argC (FKV25_10920, A0A507ZZX6)
  N-acetyl-L-glutamate 5-semialdehyde + phosphate + NADP(+) = N-acetyl-L-glutamyl 5-phosphate + NADPH + H(+) [RHEA:21588]
Step 4 of 4: acetylornithine transaminase (EC 2.6.1.11). Genes: argD (FKV25_00360, A0A508AVV0)
  N(2)-acetyl-L-ornithine + 2-oxoglutarate = N-acetyl-L-glutamate 5-semialdehyde + L-glutamate [RHEA:18049]

Sub-pathway: carbamoyl phosphate from bicarbonate
Step 1 of 1: carbamoyl-phosphate synthase (glutamine-hydrolyzing) (EC 6.3.5.5). Genes: carA (FKV25_11390, A0A508A193)
  hydrogencarbonate + L-glutamine + 2 ATP + H2O = carbamoyl phosphate + L-glutamate + 2 ADP + phosphate + 2 H(+) [RHEA:18633]
  L-glutamine + H2O = L-glutamate + NH4(+) [RHEA:15889]
Step 1 of 1: carbamoyl-phosphate synthase (glutamine-hydrolyzing) (EC 6.3.5.5); carbamoyl-phosphate synthase (ammonia) (EC 6.3.4.16). Genes: carB (FKV25_11395, A0A508A9X9)
  hydrogencarbonate + L-glutamine + 2 ATP + H2O = carbamoyl phosphate + L-glutamate + 2 ADP + phosphate + 2 H(+) [RHEA:18633]
  hydrogencarbonate + NH4(+) + 2 ATP = carbamoyl phosphate + 2 ADP + phosphate + 2 H(+) [RHEA:18029]

Sub-pathway: L-arginine from L-ornithine and carbamoyl phosphate
Step 3 of 3: argininosuccinate lyase (EC 4.3.2.1). Genes: argH (FKV25_10915, A0A508A8G5)
  2-(N(omega)-L-arginino)succinate = fumarate + L-arginine [RHEA:24020]

Not placed at a step:
Member: N-acetylornithine carbamoyltransferase (EC 2.1.3.9). Genes: argF' (FKV25_10945, A0A507ZZY8)
  N(2)-acetyl-L-ornithine + carbamoyl phosphate = N(2)-acetyl-L-citrulline + phosphate + H(+) [RHEA:18609]
Member. Genes: argE' (FKV25_10935, A0A508A625)
  N(2)-acetyl-L-citrulline + H2O = L-citrulline + acetate [RHEA:61092]
Other members. Genes: FKV25_10940 (A0A508A0G6)
